A KEGG organism pathway
Organism: eko
Genes are placed on KEGG's reference pathway by orthology. The organism may not use every step.

## Reactions
Methylphosphonate => alpha-D-Ribose 1-methylphosphonate 5-triphosphate. ATP + Methylphosphonate <=> alpha-D-Ribose 1-methylphosphonate 5-triphosphate + Adenine (R10185, EC 2.7.8.37). Catalysed by alpha-D-ribose 1-methylphosphonate 5-triphosphate synthase subunit PhnL: EKO11_4222; alpha-D-ribose 1-methylphosphonate 5-triphosphate synthase subunit PhnI: EKO11_4219; alpha-D-ribose 1-methylphosphonate 5-triphosphate synthase subunit PhnH: EKO11_4218; alpha-D-ribose 1-methylphosphonate 5-triphosphate synthase subunit PhnG: EKO11_4217.
alpha-D-Ribose 1-methylphosphonate 5-triphosphate => alpha-D-Ribose 1-methylphosphonate 5-phosphate. alpha-D-Ribose 1-methylphosphonate 5-triphosphate + H2O <=> alpha-D-Ribose 1-methylphosphonate 5-phosphate + Diphosphate (R10186, EC 3.6.1.63). Catalysed by alpha-D-ribose 1-methylphosphonate 5-triphosphate diphosphatase: EKO11_4223.
alpha-D-Ribose 1-methylphosphonate 5-phosphate => Methane + alpha-D-Ribose 1,2-cyclic phosphate 5-phosphate. alpha-D-Ribose 1-methylphosphonate 5-phosphate + S-Adenosyl-L-methionine + Reduced acceptor <=> alpha-D-Ribose 1,2-cyclic phosphate 5-phosphate + Methane + L-Methionine + 5'-Deoxyadenosine + Acceptor (R10204, EC 4.7.1.1). Catalysed by alpha-D-ribose 1-methylphosphonate 5-phosphate C-P lyase: EKO11_4220.
alpha-D-Ribose 1,2-cyclic phosphate 5-phosphate => D-Ribose 1,5-bisphosphate. alpha-D-Ribose 1,2-cyclic phosphate 5-phosphate + H2O <=> D-Ribose 1,5-bisphosphate (R10205, EC 3.1.4.55). Catalysed by phosphoribosyl 1,2-cyclic phosphate phosphodiesterase: EKO11_4226.
N-Trimethyl-2-aminoethylphosphonate => CMP-N-trimethyl-2-aminoethylphosphonate. CTP + N-Trimethyl-2-aminoethylphosphonate <=> Diphosphate + CMP-N-trimethyl-2-aminoethylphosphonate (R02590, EC 2.7.7.15). Catalysed by choline-phosphate cytidylyltransferase: EKO11_3657.
2-Aminoethylphosphonate => 2-Acetamidoethylphosphonate. Acetyl-CoA + 2-Aminoethylphosphonate <=> 2-Acetamidoethylphosphonate + CoA (R11479, EC 2.3.1.280). Catalysed by (aminoalkyl)phosphonate N-acetyltransferase / [protein]-L-lysine N-acetyltransferase: EKO11_4225.

Name of this pathway: Phosphonate and phosphinate metabolism - eko
KEGG pathway eko00440
Class: Metabolism > Metabolism of other amino acids

Natural products containing carbon-phosphorous bonds, so-called C-P compounds, are derivatives of phosphonate and phosphinate with substitution of alkyl group for hydrogen of phosphorus-hydrogen bonds. C-P compounds have been found in many organisms, but only protists and bacteria, mostly Actinobacteria, have biosynthetic capacity. A common reaction in the biosynthetic pathway is C-P bond forming reaction from phosphoenolpyruvate (PEP) to phosphonopyruvate (PnPy) catalyzed by PEP phosphomutase. 2-Aminoethylphosphonate (AEP) is the most abundant C-P compound in the natural world. AEP derivatives include phosphonoprotein, phosphonoglycan, and phosphonolipid. Other known C-P compounds are bioactive substances used in medicine (antibiotics) and agriculture (herbicide) such as fosfomycin, FR-33289, rhizocticin, and bialaphos.
